Exchange and demand reactions in unclassified Flavonifractor (metagenomic species pangenome msp_1323)
Subsystem of Gut microbiome atlas model msp_1323, a genome-scale metabolic model of unclassified Flavonifractor (metagenomic species pangenome msp_1323). It holds 108 reactions.

Boundary reactions, boundary, both ways: Cl-; Cu2+; Mg; Ca2+; H2O; H2; Fe2+; fe3; L-Alanine; L-Arginine; L-Asparagine; L-Aspartate; L-Cysteine; L-Glutamate; L-Glutamine; L-Histidine; L-Isoleucine; L-Leucine; L-Lysine; L-Methionine; L-Phenylalanine; L-Threonine; L-Tryptophan; L-Tyrosine; L-Valine; Glycine; L-Proline; Mn2+; Co2+; Folate; H+; Zn2+; L-Serine.
Boundary reactions, boundary, closed by default: Sulfate; O2; H2S; Amylotriose; Cytidine; Cytosine; D-Alanine; Deoxyguanosine; Deoxyinosine; Deoxyuridine; Glycerol; GSH; Guanine; Homocysteine; L-Inositol; Ornithine; PPi; XAN; 5'-Deoxyadenosine; BET; Citrate; Cys-Gly; Maltohexaose; Methanol; N-Acetyl-D-glucosamine; PM; Putrescine; Sorbitol; Spermidine; Thiamin; Oxidized glutathione; Adenine; D-Glutamate; N-Acetyl-D-mannosamine; Siroheme; Menaquinone 7; 2-Demethylmenaquinone 8; Menaquinone 8; Ubiquinone-8; ABEE; Neu5Ac; Nicotinamide ribonucleotide; Amylose; H2O2; Sulfite.
Boundary reactions, boundary, leaves the system: NH3; Biomass; Butyrate; Formate; CO2; Acetate; Succinate; Acetoacetate; Formaldehyde; Fumarate; Isovaleric acid.
Boundary reactions, boundary, enters the system: Nitrite; Phosphate; D-Glucose; Adenosine; AMP; Deoxyadenosine; D-Ribose; Heme; HYXN; Inosine; Maltose; Niacin; Pyridoxal; Riboflavin; Uracil; Uridine; PAN; D-Fructose; Starch.